Polyketide sugar unit biosynthesis in Nitrosopumilus maritimus (strain SCM1)
Subsystem of Path2Models BMID000000141272, a genome-scale metabolic model of Nitrosopumilus maritimus (strain SCM1). It holds 3 reactions and 5 genes.
The model assigns no subsystems; reactions are grouped by the KEGG pathway of their KEGG reaction, so a group may be only a fragment of its pathway. Arrows are two-way because the pipeline did not curate directions.

- dTDP-4-dehydro-6-deoxy-L-mannose(2-) ⇌ dTDP-4-dehydro-6-deoxy-alpha-D-glucose in the intracellular. dTDP-4-dehydro-6-deoxy-D-glucose 3,5-epimerase (EC 5.1.3.13), encoded by NMAR_RS00750.
- H2O + dTDP-4-dehydro-6-deoxy-alpha-D-glucose ⇌ dTDP-alpha-D-glucose in the intracellular. dTDPglucose 4,6-hydro-lyase (EC 4.2.1.46), encoded by rfbB or MetaCyc_GI3J_128_MONOMER.
- H(+) + diphosphate(3-) + dTDP-alpha-D-glucose ⇌ H(+) + dTTP(3-) + alpha-D-glucose 1-phosphate(2-) in the intracellular. dTTP:alpha-D-glucose-1-phosphate thymidylyltransferase (EC 2.7.7.24, 2.7.7.33), encoded by NMAR_RS00645 or MetaCyc_GI3J_127_MONOMER.